Organism: Geodermatophilus amargosae. Proteins placed by automatic annotation (unreviewed entries).

Sub-pathway: malonate and urea from uracil
Step 2 of 3: barbiturase (EC 3.5.2.1). Genes: SAMN05660657_03926 (A0A1I7BYK2)
  barbiturate + H2O = 3-oxo-3-ureidopropanoate [RHEA:18653]

Pathway: uracil degradation via oxidative pathway (pyrimidine metabolism) in Geodermatophilus amargosae.
